Pentose phosphate pathway in Haloplanus salinarum

Class: Carbohydrate degradation. Proteins placed by automatic annotation (unreviewed entries).

Sub-pathway: D-ribose 5-phosphate from D-ribulose 5-phosphate (non-oxidative stage)
Step 1 of 1: ribose-5-phosphate isomerase (EC 5.3.1.6). Genes: rpiA (EI982_13045, A0A6B9FGX0)
  aldehydo-D-ribose 5-phosphate = D-ribulose 5-phosphate [RHEA:14657]

Sub-pathway: D-ribulose 5-phosphate from D-glucose 6-phosphate (oxidative stage)
Step 1 of 3: glucose-6-phosphate dehydrogenase [NAD(P)(+)] (EC 1.1.1.363). Genes: EI982_13605 (A0A6B9F5U3)
  D-glucose 6-phosphate + NAD(+) = 6-phospho-D-glucono-1,5-lactone + NADH + H(+) [RHEA:38215]

Not placed at a step:
Member: phosphogluconate dehydrogenase (NAD(+)-dependent, decarboxylating) (EC 1.1.1.343). Genes: gnd (EI982_11395, A0A6B9F4U0)
  6-phospho-D-gluconate + NAD(+) = D-ribulose 5-phosphate + CO2 + NADH [RHEA:33023]
